Organism: Aspergillus brasiliensis CBS 101740. Proteins placed by automatic annotation (unreviewed entries).

Member: 2-(3-amino-3-carboxypropyl)histidine synthase (EC 2.5.1.108). Genes: ASPBRDRAFT_117822 (A0A1L9UX84)
  L-histidyl-[translation elongation factor 2] + S-adenosyl-L-methionine = 2-[(3S)-amino-3-carboxypropyl]-L-histidyl-[translation elongation factor 2] + S-methyl-5'-thioadenosine + H(+) [RHEA:36783]
Member: diphthine methyl ester synthase (EC 2.1.1.314). Genes: ASPBRDRAFT_121243 (A0A1L9UP94)
  2-[(3S)-amino-3-carboxypropyl]-L-histidyl-[translation elongation factor 2] + 4 S-adenosyl-L-methionine = diphthine methyl ester-[translation elongation factor 2] + 4 S-adenosyl-L-homocysteine + 3 H(+) [RHEA:42652]
Member. Genes: ASPBRDRAFT_196479 (A0A1L9UH50)
  2 [3Fe-4S](0)-[protein] + 2 Fe(2+)-[Dph3] + NADH = 2 [4Fe-4S](1+)-[protein] + 2 [Dph3] + NAD(+) + H(+) [RHEA:71239]
  [3Fe-4S](1+)-[protein] + Fe(2+)-[Dph3] = [3Fe-4S](0)-[protein] + Fe(3+)-[Dph3] [RHEA:71235]
Other members. Genes: ASPBRDRAFT_176657 (A0A1L9UMK4)

Pathway: peptidyl-diphthamide biosynthesis (protein modification) in Aspergillus brasiliensis CBS 101740.
